A KEGG organism pathway
Organism: Cyprinus carpio (common carp) (Eukaryotes > Animals > Fishes > Cypriniformes)
Genes are placed on KEGG's reference pathway by orthology. The organism may not use every step.

Reaction sequence 1:
Step 1: Propanoyl-CoA => (S)-Methylmalonyl-CoA. ATP + Propanoyl-CoA + HCO3- <=> ADP + Orthophosphate + (S)-Methylmalonyl-CoA (R01859, EC 6.4.1.3). Catalysed by propionyl-CoA carboxylase alpha subunit: pcca (109055852), pcca (109069271); propionyl-CoA carboxylase beta subunit: pccb (109048311), 122148131.
Step 2: (S)-Methylmalonyl-CoA => (R)-Methylmalonyl-CoA. (R)-Methylmalonyl-CoA <=> (S)-Methylmalonyl-CoA (R02765, EC 5.1.99.1). Catalysed by methylmalonyl-CoA/ethylmalonyl-CoA epimerase: mcee (122137961).
Step 3: (R)-Methylmalonyl-CoA <=> Succinyl-CoA (R00833, EC 5.4.99.2). Catalysed by methylmalonyl-CoA mutase: 109069410, mmut (109069411).

Reaction sequence 2 (genes listed for only part of it):
Step 1: D-Ribulose 1,5-bisphosphate => 2-Phosphoglycolate + 3-Phospho-D-glycerate. Reaction R03140. No gene is listed for this step.
Step 2: 2-Phosphoglycolate => Glycolate. 2-Phosphoglycolate + H2O <=> Glycolate + Orthophosphate (R01334, EC 3.1.3.18). Catalysed by phosphoglycolate phosphatase: 122139206, 122146987.
Step 3: Glycolate + Oxygen <=> Glyoxylate + Hydrogen peroxide (R00475, EC 1.1.3.15). Catalysed by (S)-2-hydroxy-acid oxidase: hao1 (109052553), hao2 (122138499), 122146102.
Step 4: Hydrogen peroxide => Oxygen. 2 Hydrogen peroxide <=> Oxygen + 2 H2O (R00009, EC 1.11.1.6). Catalysed by catalase: 109050889, 109050890.
Step 5: From the product of step 3: Glyoxylate + L-Glutamate => 2-Oxoglutarate + Glycine. Glycine + 2-Oxoglutarate <=> Glyoxylate + L-Glutamate (R00372, EC 2.6.1.44). Catalysed by alanine-glyoxylate transaminase / (R)-3-amino-2-methylpropionate-pyruvate transaminase: agxt2 (109069820); alanine-glyoxylate transaminase / serine-glyoxylate transaminase / serine-pyruvate transaminase: 109064890, agxtb (109064899), agxta (109109756).
- Alternative to step 5: Glyoxylate => Glycine. L-Alanine + Glyoxylate <=> Pyruvate + Glycine (R00369, EC 2.6.1.44). Catalysed by alanine-glyoxylate transaminase / (R)-3-amino-2-methylpropionate-pyruvate transaminase: agxt2; alanine-glyoxylate transaminase / serine-glyoxylate transaminase / serine-pyruvate transaminase: 109064890, agxtb, agxta.
Step 6: Glycine => L-Serine. 5,10-Methylenetetrahydrofolate + Glycine + H2O <=> Tetrahydrofolate + L-Serine (R00945, EC 2.1.2.1). Catalysed by glycine hydroxymethyltransferase: 109051580, 109113413, 122136526.
Step 7: L-Serine + Glyoxylate <=> Hydroxypyruvate + Glycine (R00588, EC 2.6.1.45). Catalysed by alanine-glyoxylate transaminase / serine-glyoxylate transaminase / serine-pyruvate transaminase: 109064890, agxtb, agxta.
Step 8: Hydroxypyruvate => D-Glycerate. D-Glycerate + NAD+ <=> Hydroxypyruvate + NADH + H+ (R01388, EC 1.1.1.81). Catalysed by glyoxylate/hydroxypyruvate reductase: grhpr (109086669), 122135828, 122139672, 122148703. Alternatively: D-Glycerate + NADP+ <=> Hydroxypyruvate + NADPH + H+ (R01392, EC 1.1.1.79, 1.1.1.81). Catalysed by glyoxylate/hydroxypyruvate reductase: grhpr, 122135828, 122139672, 122148703.
Step 9: D-Glycerate => 3-Phospho-D-glycerate. Reaction R01514. No gene is listed for this step.
Step 10: From the product of step 7: Glycine => Ammonia. Glycine + Tetrahydrofolate + NAD+ <=> 5,10-Methylenetetrahydrofolate + Ammonia + CO2 + NADH + H+ (R01221, EC 1.4.1.27). Catalysed by glycine cleavage system P protein (glycine dehydrogenase): 109062881, gldc (109110447); dihydrolipoyl dehydrogenase: 109068193, dldh (109079692); glycine cleavage system T protein (aminomethyltransferase): 109094921, 109110595; glycine cleavage system H protein: 109088742, 109097556, gcshb (109109261), 122148610.

Reaction sequence 3 (genes listed for only part of it):
Step 1: Acetyl-CoA + Oxaloacetate <=> Citrate. Citrate + CoA <=> Acetyl-CoA + H2O + Oxaloacetate (R00351, EC 2.3.3.1). Catalysed by citrate synthase: 109048128, cs (109048132).
Step 2: Citrate <=> cis-Aconitate. Citrate <=> cis-Aconitate + H2O (R01325, EC 4.2.1.3). Catalysed by aconitate hydratase: aco2 (109048926), aco1 (109091325), 122133908.
Step 3: cis-Aconitate <=> Isocitrate. Isocitrate <=> cis-Aconitate + H2O (R01900, EC 4.2.1.3). Catalysed by aconitate hydratase: aco2, aco1, 122133908.
Step 4: Isocitrate => Glyoxylate. Reaction R00479. No gene is listed for this step.
Step 5: Acetyl-CoA + Glyoxylate => (S)-Malate. Reaction R00472 or R00473 then R10612. No gene is listed for this step.
Step 6: (S)-Malate <=> Oxaloacetate. (S)-Malate + NAD+ <=> Oxaloacetate + NADH + H+ (R00342, EC 1.1.1.37). Catalysed by malate dehydrogenase: mdh1aa (109106374), mdh1ab (109108013), 109108490; malate dehydrogenase: mdh2 (109088175), 109088184, 122134115.

Further reactions:
- Acetyl-CoA => Acetoacetyl-CoA. 2 Acetyl-CoA <=> CoA + Acetoacetyl-CoA (R00238, EC 2.3.1.9). Catalysed by acetyl-CoA C-acetyltransferase: 122138745, acat1 (122138747), acat2 (122140993), 122148990.
- (2S)-Ethylmalonyl-CoA <=> (2R)-Ethylmalonyl-CoA (R09979, EC 5.1.99.1). Catalysed by methylmalonyl-CoA/ethylmalonyl-CoA epimerase: mcee.
- Glycolate <=> Glyoxylate. Glycolate + NADP+ <=> Glyoxylate + NADPH + H+ (R00465, EC 1.1.1.79). Catalysed by glyoxylate/hydroxypyruvate reductase: grhpr, 122135828, 122139672, 122148703.
- L-Glutamate => L-Glutamine. ATP + L-Glutamate + Ammonia <=> ADP + Orthophosphate + L-Glutamine (R00253, EC 6.3.1.2). Catalysed by glutamine synthetase: 109056015, 109069865, glula (109080911), 109106083, 122144817, glulb (122145299), 122149284.
- Hydroxypyruvate <=> 2-Hydroxy-3-oxopropanoate (R01394, EC 5.3.1.22). Catalysed by hydroxypyruvate isomerase: hyi (109086162).
- D-Glycerate => 2-Phospho-D-glycerate. D-Glycerate + ATP <=> 2-Phospho-D-glycerate + ADP (R08572, EC 2.7.1.165). Catalysed by glycerate 2-kinase: glyctk (109093978), 109093981.
- Acetate => Acetyl-CoA. ATP + Acetate + CoA <=> AMP + Diphosphate + Acetyl-CoA (R00235, EC 6.2.1.1). Catalysed by acetyl-CoA synthetase: 109046846, 109047057, 109053990, 109057466, acss1 (109081961).
- 4-Hydroxy-2-oxoglutarate <=> Pyruvate + Glyoxylate (R00470, EC 4.1.3.16). Catalysed by 4-hydroxy-2-oxoglutarate aldolase: hoga1 (109069442).
- N-Formylderivatives => Formate. L-Formylkynurenine + H2O <=> Formate + L-Kynurenine (R01959, EC 3.5.1.9). Catalysed by arylformamidase: afmid (109086875), 122133907.

Compounds on the reference map, across all species:
Oxygen; CO2; Ammonia; Pyruvate; Acetyl-CoA; L-Glutamate; 2-Oxoglutarate; Hydrogen peroxide; Acetate; Oxaloacetate; Glycine; Succinate; Glyoxylate; L-Aspartate; Formate; L-Glutamine; L-Serine; Succinyl-CoA; Propanoyl-CoA; Glycerone phosphate; Butanoyl-CoA; (S)-Malate; Citrate; Glycolate; Hydroxypyruvate; 3-Phospho-D-glycerate; Oxalate; D-Glycerate; Glycolaldehyde; Isocitrate; Oxalyl-CoA; Acetoacetyl-CoA; cis-Aconitate; meso-Tartaric acid; 2-Phospho-D-glycerate; (S)-Methylmalonyl-CoA; Formyl-CoA; Crotonoyl-CoA; Pentanoyl-CoA; (R,R)-Tartaric acid; Dihydroxyfumarate; 2-Phosphoglycolate; 4-Hydroxy-2-oxoglutarate; 2-Hydroxy-3-oxopropanoate; D-Ribulose 1,5-bisphosphate; (R)-Methylmalonyl-CoA; Ethylene glycol; Mesaconate; 3-Ethylmalate; 3-Oxalomalate; 3-Propylmalate; Formyl phosphate; 2-Hydroxy-3-oxoadipate; 2-Hydroxy-3-oxosuccinate; trans-2,3-Epoxysuccinate; (R)-3-Hydroxybutanoyl-CoA; L-threo-3-Methylaspartate; L-Malyl-CoA; Iminoaspartate; L-erythro-3-Methylmalyl-CoA; 2-Methylfumaryl-CoA; N-Formylderivatives; (2S)-Ethylmalonyl-CoA; (2S)-Methylsuccinyl-CoA; D-erythro-3-Hydroxyaspartate; (2R)-Ethylmalonyl-CoA; D-Ribulose 1-phosphate

The pathway described above: Glyoxylate and dicarboxylate metabolism - Cyprinus carpio (common carp)
KEGG pathway ccar00630
Class: Metabolism > Carbohydrate metabolism

Modules complete in this genome:
- Propanoyl-CoA metabolism, propanoyl-CoA => succinyl-CoA (M00741)
- Glycine cleavage system (M00621)

Related pathways:
- Glycolysis / Gluconeogenesis; Citrate cycle (TCA cycle); Pentose phosphate pathway; Ascorbate and aldarate metabolism; Fatty acid degradation; Purine metabolism; Alanine, aspartate and glutamate metabolism; Glycine, serine and threonine metabolism; Cysteine and methionine metabolism; Pyruvate metabolism; Vitamin B6 metabolism; Nitrogen metabolism
